Pentose phosphate pathway in Brochothrix thermosphacta

Class: Carbohydrate degradation. Proteins placed by automatic annotation (unreviewed entries).

Sub-pathway: D-ribose 5-phosphate from D-ribulose 5-phosphate (non-oxidative stage)
Step 1 of 1: ribose-5-phosphate isomerase (EC 5.3.1.6). Genes: rpiA (CNY62_03040, A0A1D2L1I5)
  aldehydo-D-ribose 5-phosphate = D-ribulose 5-phosphate [RHEA:14657]

Sub-pathway: D-ribulose 5-phosphate from D-glucose 6-phosphate (oxidative stage)
Step 1 of 3: glucose-6-phosphate dehydrogenase (NADP(+)) (EC 1.1.1.49); glucose-6-phosphate dehydrogenase [NAD(P)(+)] (EC 1.1.1.363). Genes: zwf (CNY62_11380, A0A1D2LZM3)
  D-glucose 6-phosphate + NADP(+) = 6-phospho-D-glucono-1,5-lactone + NADPH + H(+) [RHEA:15841]
Step 3 of 3: phosphogluconate dehydrogenase (NADP(+)-dependent, decarboxylating) (EC 1.1.1.44). Genes: CNY62_09590 (A0A1D2LDY5)
  6-phospho-D-gluconate + NADP(+) = D-ribulose 5-phosphate + CO2 + NADPH [RHEA:10116]
